RNA biosynthesis > transcriptional regulation > transcription factor (HSF)
Avicennia marina, MapMan bin assignment (PLAZA 5.0)

Identifier: 15.5.13
Parent bin: RNA biosynthesis > transcriptional regulation

Genes assigned to this bin (32):
- MSTRG.10551
- MSTRG.10812
- MSTRG.12008
- MSTRG.12834
- MSTRG.13518
- MSTRG.1354
- MSTRG.14061
- MSTRG.15937
- MSTRG.16174
- MSTRG.1888
- MSTRG.19499
- MSTRG.19856
- MSTRG.1992
- MSTRG.2117
- MSTRG.21527
- MSTRG.21981
- MSTRG.22254
- MSTRG.2248
- MSTRG.23748
- MSTRG.24338
- MSTRG.24725
- MSTRG.25082
- MSTRG.26652
- MSTRG.26926
- MSTRG.27126
- MSTRG.2885
- MSTRG.4061
- MSTRG.5806
- MSTRG.6421
- MSTRG.6773
- MSTRG.828
- MSTRG.8750
